UMP biosynthesis via salvage pathway in Selaginella moellendorffii

Class: Pyrimidine metabolism. Proteins placed by automatic annotation (unreviewed entries).

Sub-pathway: UMP from uridine
Step 1 of 1: uridine/cytidine kinase (EC 2.7.1.48). Genes: SELMODRAFT_115138 (D8SE95)
  uridine + ATP = UMP + ADP + H(+) [RHEA:16825]
  cytidine + ATP = CMP + ADP + H(+) [RHEA:24674]
Step 1 of 1: uridine/cytidine kinase (EC 2.7.1.48). Genes: SELMODRAFT_440038 (D8R9M8)
  cytidine + ATP = CMP + ADP + H(+) [RHEA:24674]
  uridine + ATP = UMP + ADP + H(+) [RHEA:16825]

Not placed at a step:
Other members. Genes: SELMODRAFT_98279 (D8RNZ4), SELMODRAFT_127194 (D8SXB4)
